A KEGG organism pathway
Organism: Anaerococcus obesiensis (Prokaryotes > Bacteria > other Bacillota > Anaerococcus)
Genes are placed on KEGG's reference pathway by orthology. The organism may not use every step.

[Reactions]
* (S)-3-Hydroxybutanoyl-CoA => Acetoacetyl-CoA. (S)-3-Hydroxybutanoyl-CoA + NADP+ <=> Acetoacetyl-CoA + NADPH + H+ (R01976, EC 1.1.1.157). Catalysed by 3-hydroxybutyryl-CoA dehydrogenase: I6H46_05130.
* Acetoacetyl-CoA => Acetyl-CoA. 2 Acetyl-CoA <=> CoA + Acetoacetyl-CoA (R00238, EC 2.3.1.9). Catalysed by acetyl-CoA C-acetyltransferase: I6H46_08720.

Name of this pathway: Benzoate degradation - Anaerococcus obesiensis
KEGG pathway aob00362
Class: Metabolism > Xenobiotics biodegradation and metabolism
